Glutamine biosynthesis in Alloactinosynnema L-07

Genome GCF_900070365.1 (Actinomycetota); 5 of 6 orthologous groups present.

- GlnA, Glutamine synthetase (COG0174; EC 6.3.1.2): BN1701_RS04600 (WP_054045801.1, 449 aa), BN1701_RS07515 (WP_054046783.1, 452 aa), BN1701_RS31955 (WP_054055012.1, 447 aa), BN1701_RS32125 (WP_054055062.1, 474 aa), BN1701_RS32945 (WP_054055322.1, 454 aa)
- GltB1, Glutamate synthase domain 1 (COG0067; EC 1.4.1.13): BN1701_RS15385 (WP_054049471.1, 1507 aa), BN1701_RS17725 (WP_054050272.1, 1513 aa)
- GltB2, Glutamate synthase domain 2 (COG0069; EC 1.4.1.13): BN1701_RS15385 (WP_054049471.1, 1507 aa), BN1701_RS17725 (WP_054050272.1, 1513 aa)
- GltB3, Glutamate synthase domain 3 (COG0070; EC 1.4.1.13): BN1701_RS15385 (WP_054049471.1, 1507 aa), BN1701_RS17725 (WP_054050272.1, 1513 aa)
- GltD, NADPH-dependent glutamate synthase small chain (COG0493; EC 1.4.1.13): BN1701_RS15390 (WP_054049473.1, 483 aa), BN1701_RS17720 (WP_054050270.1, 499 aa), BN1701_RS29780 (WP_054054320.1, 669 aa)
Not found in this genome: GdhA (COG0334)
